One subsystem of KBase model GCF_000328565.1, a genome-scale metabolic model of Mycobacterium sp. JS623: 62 reactions and 67 genes.
The model file names no subsystems; reactions are grouped by the subsystem or pathway that their identifiers have in BiGG, VMH, KEGG or MetaCyc, so a group may be only a fragment of its pathway.

- H2O [cytosol] + ATP [cytosol] + L-methionine R-oxide [extracellular space] => ADP [cytosol] + Phosphate [cytosol] + H+ [cytosol] + L-methionine R-oxide [cytosol]. L-methionine R-oxide transport via ABC system, encoded by MYCSM_RS16145.
- H2O [cytosol] + ATP [cytosol] + Pb [cytosol] => ADP [cytosol] + Phosphate [cytosol] + H+ [cytosol] + Pb [extracellular space]. Lead (Pb+2) ABC transporter, encoded by MYCSM_RS30150 and MYCSM_RS23185.
- H2O [cytosol] + ATP [cytosol] + L-alanylglycine [extracellular space] => ADP [cytosol] + Phosphate [cytosol] + H+ [cytosol] + L-alanylglycine [cytosol]. oligopeptide-transporting ATPase (EC 3.6.3.23, 3.A.1.5.-), encoded by MYCSM_RS01445 or MYCSM_RS23030 or (MYCSM_RS15430 and MYCSM_RS01450 and MYCSM_RS25090) or (MYCSM_RS15450 and MYCSM_RS19325) or (MYCSM_RS31700 and MYCSM_RS23040 and MYCSM_RS25105 and MYCSM_RS01465).
- H2O [cytosol] + ATP [cytosol] + ala-L-Thr-L [extracellular space] => ADP [cytosol] + Phosphate [cytosol] + H+ [cytosol] + ala-L-Thr-L [cytosol]. Dipeptide transport via ABC system (ala-thr) (EC 3.A.1.5.-), encoded by MYCSM_RS01445 or MYCSM_RS23030 or (MYCSM_RS15430 and MYCSM_RS01450 and MYCSM_RS25090) or (MYCSM_RS15450 and MYCSM_RS19325) or (MYCSM_RS31700 and MYCSM_RS23040 and MYCSM_RS25105 and MYCSM_RS01465).
- PPi [cytosol] + H+ [cytosol] => PPi [extracellular space] + H+ [extracellular space]. phosphate ABC transporter permease protein, encoded by MYCSM_RS03190.
- H2O [cytosol] + ATP [cytosol] + ala-L-glu-L [extracellular space] => ADP [cytosol] + Phosphate [cytosol] + H+ [cytosol] + ala-L-glu-L [cytosol]. Dipeptide transport via ABC system (ala-glu) (EC 3.A.1.5.-), encoded by MYCSM_RS01445 or MYCSM_RS23030 or (MYCSM_RS15430 and MYCSM_RS01450 and MYCSM_RS25090) or (MYCSM_RS15450 and MYCSM_RS19325) or (MYCSM_RS31700 and MYCSM_RS23040 and MYCSM_RS25105 and MYCSM_RS01465).
- Phosphoenolpyruvate [cytosol] + Salicin [extracellular space] <=> Pyruvate [cytosol] + Salicin-6P [cytosol]. salicin transport via PEP:Pyr PTS, encoded by MYCSM_RS00220 and MYCSM_RS08270.
- H2O [cytosol] + ATP [cytosol] + Cys-Gly [extracellular space] => ADP [cytosol] + Phosphate [cytosol] + H+ [cytosol] + Cys-Gly [cytosol]. oligopeptide-transporting ATPase (EC 3.6.3.23, 3.A.1.5.-), encoded by MYCSM_RS01445 or MYCSM_RS23030 or (MYCSM_RS15430 and MYCSM_RS01450 and MYCSM_RS25090) or (MYCSM_RS15450 and MYCSM_RS19325) or (MYCSM_RS31700 and MYCSM_RS23040 and MYCSM_RS25105 and MYCSM_RS01465).
- NH3 [extracellular space] <=> NH3 [cytosol]. Ammonia transport via diffusion, encoded by MYCSM_RS00590 and MYCSM_RS29150 and MYCSM_RS01580 and MYCSM_RS10990.
- H2O [cytosol] + ATP [cytosol] + Ni2+ [extracellular space] => ADP [cytosol] + Phosphate [cytosol] + H+ [cytosol] + Ni2+ [cytosol]. nickel transport via ABC system (EC 3.6.3.24, 7.2.2.i), encoded by MYCSM_RS11780.
- H2O [cytosol] + ATP [cytosol] + hexanesulfonate [extracellular space] => ADP [cytosol] + Phosphate [cytosol] + H+ [cytosol] + hexanesulfonate [cytosol]. hexanesulfonate transport via ABC system, encoded by MYCSM_RS09035 and MYCSM_RS09030 and MYCSM_RS16690 and MYCSM_RS09025 and MYCSM_RS16685 and MYCSM_RS16695.
- H2O [cytosol] + ATP [cytosol] + Gly-Met [extracellular space] => ADP [cytosol] + Phosphate [cytosol] + H+ [cytosol] + Gly-Met [cytosol]. oligopeptide-transporting ATPase (EC 3.6.3.23, 3.A.1.5.-), encoded by MYCSM_RS01445 or MYCSM_RS23030 or (MYCSM_RS15430 and MYCSM_RS01450 and MYCSM_RS25090) or (MYCSM_RS15450 and MYCSM_RS19325) or (MYCSM_RS31700 and MYCSM_RS23040 and MYCSM_RS25105 and MYCSM_RS01465).
- 0.5 O2 [cytosol] + 2.5 H+ [cytosol] + Ubiquinol-8 [cytosol] => H2O [cytosol] + 2.5 H+ [extracellular space] + Ubiquinone-8 [cytosol]. cytochrome oxidase bo3 (ubiquinol-8: 2.5 protons), encoded by (MYCSM_RS21035 and MYCSM_RS14435 and MYCSM_RS21040 and MYCSM_RS14430) or MYCSM_RS05810 or (MYCSM_RS30810 and MYCSM_RS18755 and MYCSM_RS18750) or (MYCSM_RS14425 and MYCSM_RS14420).
- H2O [cytosol] + ATP [cytosol] + ala-L-asp-L [extracellular space] => ADP [cytosol] + Phosphate [cytosol] + H+ [cytosol] + ala-L-asp-L [cytosol]. oligopeptide-transporting ATPase (EC 3.6.3.23, 3.A.1.5.-), encoded by MYCSM_RS01445 or MYCSM_RS23030 or (MYCSM_RS15430 and MYCSM_RS01450 and MYCSM_RS25090) or (MYCSM_RS15450 and MYCSM_RS19325) or (MYCSM_RS31700 and MYCSM_RS23040 and MYCSM_RS25105 and MYCSM_RS01465).
- H2O [cytosol] + ATP [cytosol] + Gly-Phe [extracellular space] => ADP [cytosol] + Phosphate [cytosol] + H+ [cytosol] + Gly-Phe [cytosol]. Gly-Phe ABC transporters (EC 3.A.1.5.-), encoded by MYCSM_RS01445 or MYCSM_RS23030 or (MYCSM_RS15430 and MYCSM_RS01450 and MYCSM_RS25090) or (MYCSM_RS15450 and MYCSM_RS19325) or (MYCSM_RS31700 and MYCSM_RS23040 and MYCSM_RS25105 and MYCSM_RS01465).
- H2O [cytosol] + ATP [cytosol] + Butyro-betaine [extracellular space] => ADP [cytosol] + Phosphate [cytosol] + H+ [cytosol] + Butyro-betaine [cytosol]. Butyro-betaine ABC transport, encoded by MYCSM_RS18030.
- H2O [cytosol] + ATP [cytosol] + Gly-Cys [extracellular space] => ADP [cytosol] + Phosphate [cytosol] + H+ [cytosol] + Gly-Cys [cytosol]. Gly-Cys ABC transporters (EC 3.A.1.5.-), encoded by MYCSM_RS01445 or MYCSM_RS23030 or (MYCSM_RS15430 and MYCSM_RS01450 and MYCSM_RS25090) or (MYCSM_RS15450 and MYCSM_RS19325) or (MYCSM_RS31700 and MYCSM_RS23040 and MYCSM_RS25105 and MYCSM_RS01465).
- H2O [cytosol] + ATP [cytosol] + Gly-Gln [extracellular space] => ADP [cytosol] + Phosphate [cytosol] + H+ [cytosol] + Gly-Gln [cytosol]. oligopeptide-transporting ATPase (EC 3.6.3.23, 3.A.1.5.-), encoded by MYCSM_RS01445 or MYCSM_RS23030 or (MYCSM_RS15430 and MYCSM_RS01450 and MYCSM_RS25090) or (MYCSM_RS15450 and MYCSM_RS19325) or (MYCSM_RS31700 and MYCSM_RS23040 and MYCSM_RS25105 and MYCSM_RS01465).
- H+ [extracellular space] + Allantoin [extracellular space] <=> H+ [cytosol] + Allantoin [cytosol]. allantoin transport in via proton symport, encoded by MYCSM_RS14675 and MYCSM_RS20610 and MYCSM_RS03310 and MYCSM_RS16985.
- H2O [cytosol] + ATP [cytosol] + 2 Citrate [extracellular space] + fe3 [extracellular space] => ADP [cytosol] + Phosphate [cytosol] + H+ [cytosol] + 2 Citrate [cytosol] + fe3 [cytosol]. iron (III) dicitrate transport via ABC system, encoded by MYCSM_RS10445.
- H+ [extracellular space] + Cytosine [extracellular space] <=> H+ [cytosol] + Cytosine [cytosol]. cytosine transport in via proton symport, encoded by MYCSM_RS14675 and MYCSM_RS20610 and MYCSM_RS03310 and MYCSM_RS16985.
- H+ [extracellular space] + Thiamin [extracellular space] <=> H+ [cytosol] + Thiamin [cytosol]. Thiamine transporter, encoded by MYCSM_RS14675 and MYCSM_RS20610 and MYCSM_RS03310 and MYCSM_RS16985.
- H2O [cytosol] + ATP [cytosol] + Thyminose [extracellular space] => ADP [cytosol] + Phosphate [cytosol] + H+ [cytosol] + Thyminose [cytosol]. monosaccharide-transporting ATPase (EC 3.6.3.17), encoded by MYCSM_RS11655.
- Arsenate [cytosol] => Arsenate [extracellular space]. Arsenate transporter, encoded by MYCSM_RS28390.
- Phosphate [cytosol] + H+ [cytosol] => Phosphate [extracellular space] + H+ [extracellular space]. Inorganic phosphate transporter (EC 2.A.20.-.-), encoded by MYCSM_RS03190.
- Zn2+ [cytosol] + H+ [extracellular space] + K+ [extracellular space] <=> Zn2+ [extracellular space] + H+ [cytosol] + K+ [cytosol]. ZN2t4, encoded by MYCSM_RS01940 and MYCSM_RS17775.
- H2O [cytosol] + ATP [cytosol] + Gly-Tyr [extracellular space] => ADP [cytosol] + Phosphate [cytosol] + H+ [cytosol] + Gly-Tyr [cytosol]. Gly-Try ABC transporters (EC 3.A.1.5.-), encoded by MYCSM_RS01445 or MYCSM_RS23030 or (MYCSM_RS15430 and MYCSM_RS01450 and MYCSM_RS25090) or (MYCSM_RS15450 and MYCSM_RS19325) or (MYCSM_RS31700 and MYCSM_RS23040 and MYCSM_RS25105 and MYCSM_RS01465).
- H+ [cytosol] + Na+ [extracellular space] <=> H+ [extracellular space] + Na+ [cytosol]. Proton sodium antiport, encoded by (MYCSM_RS12600 and MYCSM_RS01905) or MYCSM_RS01985 or MYCSM_RS01985.
- Co2+ [cytosol] <=> Co2+ [extracellular space]. cobalt transport in/out via permease (no H+), encoded by MYCSM_RS23365 and MYCSM_RS04270 and MYCSM_RS24745.
- H2O [cytosol] + ATP [cytosol] + ARSENOBETAINE [extracellular space] => ADP [cytosol] + Phosphate [cytosol] + H+ [cytosol] + ARSENOBETAINE [cytosol]. arsenobetaine transport in via ABC system, encoded by MYCSM_RS18030.
- H2O [cytosol] + ATP [cytosol] + L-Methionine S-oxide [extracellular space] => ADP [cytosol] + Phosphate [cytosol] + H+ [cytosol] + L-Methionine S-oxide [cytosol]. L-methionine S-oxide transport via ABC system, encoded by MYCSM_RS16145.
- Cl- [cytosol] <=> Cl- [extracellular space]. chlorideion transport out via diffusion, encoded by MYCSM_RS23780.
- 2-Oxoglutarate [extracellular space] + H+ [extracellular space] <=> 2-Oxoglutarate [cytosol] + H+ [cytosol]. Transport of a-ketoglutarate, extracellular (EC 2.A.1.6.-), encoded by MYCSM_RS15530.
- H2O [cytosol] + ATP [cytosol] + Ala-Leu [extracellular space] => ADP [cytosol] + Phosphate [cytosol] + H+ [cytosol] + Ala-Leu [cytosol]. oligopeptide-transporting ATPase (EC 3.6.3.23, 3.A.1.5.-), encoded by MYCSM_RS01445 or MYCSM_RS23030 or (MYCSM_RS15430 and MYCSM_RS01450 and MYCSM_RS25090) or (MYCSM_RS15450 and MYCSM_RS19325) or (MYCSM_RS31700 and MYCSM_RS23040 and MYCSM_RS25105 and MYCSM_RS01465).
- H+ [extracellular space] + K+ [extracellular space] + Cd2+ [cytosol] <=> H+ [cytosol] + K+ [cytosol] + Cd2+ [extracellular space]. cadminum transport out via antiport, encoded by MYCSM_RS01940 and MYCSM_RS17775.
- H+ [extracellular space] + Aminoethanol [extracellular space] <=> H+ [cytosol] + Aminoethanol [cytosol]. ethanolamine transport in/out via proton symport (EC 2.A.3.5.-), encoded by MYCSM_RS11695.
- H2O [cytosol] + ATP [cytosol] + L-Cysteate [extracellular space] => ADP [cytosol] + Phosphate [cytosol] + H+ [cytosol] + L-Cysteate [cytosol]. cysteate transport via ABC system, encoded by MYCSM_RS09035 and MYCSM_RS09030 and MYCSM_RS16690 and MYCSM_RS09025 and MYCSM_RS16685 and MYCSM_RS16695.
- D-Glucose [extracellular space] + H+ [cytosol] + D-Mannose [cytosol] <=> D-Glucose [cytosol] + H+ [extracellular space] + D-Mannose [extracellular space]. glucose/mannose:H+ permease, encoded by MYCSM_RS18225.
- H2O [cytosol] + ATP [cytosol] + gly-asp-L [extracellular space] => ADP [cytosol] + Phosphate [cytosol] + H+ [cytosol] + gly-asp-L [cytosol]. oligopeptide-transporting ATPase (EC 3.6.3.23), encoded by MYCSM_RS01445 or MYCSM_RS23030 or (MYCSM_RS15430 and MYCSM_RS01450 and MYCSM_RS25090) or (MYCSM_RS15450 and MYCSM_RS19325) or (MYCSM_RS31700 and MYCSM_RS23040 and MYCSM_RS25105 and MYCSM_RS01465).
- H2O [cytosol] + ATP [cytosol] + Fe(III)dicitrate [extracellular space] => ADP [cytosol] + Phosphate [cytosol] + H+ [cytosol] + Fe(III)dicitrate [cytosol]. Fe(III)dicitrate-ABC transport (EC 3.6.3.34, 7.2.2.r), encoded by MYCSM_RS10445.
- H+ [extracellular space] + Nitrate [extracellular space] <=> H+ [cytosol] + Nitrate [cytosol]. nitrate transport in via proton symport, encoded by MYCSM_RS01105.
- H2O [cytosol] + ATP [cytosol] + MOPS [extracellular space] => ADP [cytosol] + Phosphate [cytosol] + H+ [cytosol] + MOPS [cytosol]. MOPS transport via ABC system, encoded by MYCSM_RS09035 and MYCSM_RS09030 and MYCSM_RS16690 and MYCSM_RS09025 and MYCSM_RS16685 and MYCSM_RS16695.
- H+ [extracellular space] + HYXN [extracellular space] <=> H+ [cytosol] + HYXN [cytosol]. Hypoxanthine ion-coupled transport, encoded by MYCSM_RS01265.
- H2O [cytosol] + ATP [cytosol] + gly-pro-L [extracellular space] => ADP [cytosol] + Phosphate [cytosol] + H+ [cytosol] + gly-pro-L [cytosol]. Dipeptide transport via ABC system (gly-pro-L) (EC 3.A.1.5.-), encoded by MYCSM_RS01445 or MYCSM_RS23030 or (MYCSM_RS15430 and MYCSM_RS01450 and MYCSM_RS25090) or (MYCSM_RS15450 and MYCSM_RS19325) or (MYCSM_RS31700 and MYCSM_RS23040 and MYCSM_RS25105 and MYCSM_RS01465).
- 0.5 O2 [cytosol] + 6 H+ [cytosol] + 2 Cytochrome c2+ [cytosol] <=> H2O [cytosol] + 4 H+ [extracellular space] + 2 Cytochrome c3+ [cytosol]. cytochrome-c oxidase (H+/e- = 2) (EC 1.9.3.1), encoded by MYCSM_RS10450 and MYCSM_RS18775 and MYCSM_RS18740 and MYCSM_RS22040 and MYCSM_RS17210.
- H2O [cytosol] + ATP [cytosol] + D-Ribose [cytosol] => ADP [cytosol] + Phosphate [cytosol] + H+ [cytosol] + D-Ribose [extracellular space]. D-ribose transport out via ABC system (EC 3.A.1.2.-), encoded by MYCSM_RS11655.
- H2O [cytosol] + ATP [cytosol] + Gly-Leu [extracellular space] => ADP [cytosol] + Phosphate [cytosol] + H+ [cytosol] + Gly-Leu [cytosol]. Gly-Leu ABC transporters (EC 3.A.1.5.-), encoded by MYCSM_RS01445 or MYCSM_RS23030 or (MYCSM_RS15430 and MYCSM_RS01450 and MYCSM_RS25090) or (MYCSM_RS15450 and MYCSM_RS19325) or (MYCSM_RS31700 and MYCSM_RS23040 and MYCSM_RS25105 and MYCSM_RS01465).
- O2 [extracellular space] <=> O2 [cytosol]. O2 transport via diffusion, no gene assigned.
- H2O [cytosol] + ATP [cytosol] + gly-glu-L [extracellular space] => ADP [cytosol] + Phosphate [cytosol] + H+ [cytosol] + gly-glu-L [cytosol]. Dipeptide transport via ABC system (gly-glu), encoded by MYCSM_RS01445 or MYCSM_RS23030 or (MYCSM_RS15430 and MYCSM_RS01450 and MYCSM_RS25090) or (MYCSM_RS15450 and MYCSM_RS19325) or (MYCSM_RS31700 and MYCSM_RS23040 and MYCSM_RS25105 and MYCSM_RS01465).
- H2O [cytosol] + ATP [cytosol] + Ala-Gln [extracellular space] => ADP [cytosol] + Phosphate [cytosol] + H+ [cytosol] + Ala-Gln [cytosol]. oligopeptide-transporting ATPase (EC 3.6.3.23, 3.A.1.5.-), encoded by MYCSM_RS01445 or MYCSM_RS23030 or (MYCSM_RS15430 and MYCSM_RS01450 and MYCSM_RS25090) or (MYCSM_RS15450 and MYCSM_RS19325) or (MYCSM_RS31700 and MYCSM_RS23040 and MYCSM_RS25105 and MYCSM_RS01465).
- H+ [extracellular space] + Uracil [extracellular space] <=> H+ [cytosol] + Uracil [cytosol]. Uracil permease (EC 2.A.40.-.-), encoded by (MYCSM_RS14675 and MYCSM_RS20610 and MYCSM_RS03310 and MYCSM_RS16985) or MYCSM_RS02145.
- H2O [cytosol] + ATP [cytosol] + met-L-ala-L [extracellular space] => ADP [cytosol] + Phosphate [cytosol] + H+ [cytosol] + met-L-ala-L [cytosol]. Dipeptide transport via ABC system (met-ala) (EC 3.A.1.5.-), encoded by MYCSM_RS01445 or MYCSM_RS23030 or (MYCSM_RS15430 and MYCSM_RS01450 and MYCSM_RS25090) or (MYCSM_RS15450 and MYCSM_RS19325) or (MYCSM_RS31700 and MYCSM_RS23040 and MYCSM_RS25105 and MYCSM_RS01465).
- H2O [cytosol] + ATP [cytosol] + gly-asn-L [extracellular space] => ADP [cytosol] + Phosphate [cytosol] + H+ [cytosol] + gly-asn-L [cytosol]. Dipeptide transport via ABC system (gly-asn) (EC 3.A.1.5.-), encoded by MYCSM_RS01445 or MYCSM_RS23030 or (MYCSM_RS15430 and MYCSM_RS01450 and MYCSM_RS25090) or (MYCSM_RS15450 and MYCSM_RS19325) or (MYCSM_RS31700 and MYCSM_RS23040 and MYCSM_RS25105 and MYCSM_RS01465).
- H2O [cytosol] + ATP [cytosol] + Ala-His [extracellular space] => ADP [cytosol] + Phosphate [cytosol] + H+ [cytosol] + Ala-His [cytosol]. oligopeptide-transporting ATPase (EC 3.6.3.23, 3.A.1.5.-), encoded by MYCSM_RS01445 or MYCSM_RS23030 or (MYCSM_RS15430 and MYCSM_RS01450 and MYCSM_RS25090) or (MYCSM_RS15450 and MYCSM_RS19325) or (MYCSM_RS31700 and MYCSM_RS23040 and MYCSM_RS25105 and MYCSM_RS01465).
- CO2 [extracellular space] <=> CO2 [cytosol]. CO2 transporter via diffusion, no gene assigned.
- 4-Hydroxy-benzylalcohol [cytosol] => 4-Hydroxy-benzylalcohol [extracellular space]. transport of 4-hydroxybenzyl alcohol [extraorganism-cytosol](passive), no gene assigned.
- H2O [cytosol] + ATP [cytosol] + Cu2+ [extracellular space] => ADP [cytosol] + Phosphate [cytosol] + Cu2+ [cytosol] + H+ [cytosol]. Copper transport via ABC system, encoded by MYCSM_RS30150 and MYCSM_RS23185.
- H2O [cytosol] + ATP [cytosol] + Cu2+ [cytosol] => ADP [cytosol] + Phosphate [cytosol] + Cu2+ [extracellular space] + H+ [cytosol]. Copper-transporting ATPase (EC 3.6.3.-, 3.6.3.4, 3.A.3.-.-), encoded by MYCSM_RS30150 and MYCSM_RS23185.
- H2O [cytosol] + ATP [cytosol] + Mg [extracellular space] => ADP [cytosol] + Phosphate [cytosol] + H+ [cytosol] + Mg [cytosol]. Mg2+-importing ATPase (EC 3.6.3.2, 7.2.2.m), no gene assigned.
- Mg [cytosol] <=> Mg [extracellular space]. magnesium transport in/out via permease (no H+) (EC 1.A.35.-.-), encoded by MYCSM_RS23365 and MYCSM_RS04270 and MYCSM_RS24745.
- L-Proline [cytosol] <=> L-Proline [extracellular space]. EX_pro_L_e, encoded by MYCSM_RS22165.
- H+ [extracellular space] + L-Proline [extracellular space] <=> H+ [cytosol] + L-Proline [cytosol]. L-proline transport in via proton symport, encoded by MYCSM_RS22165.

Subsystem: Transport